transport > amino acids;transport > sugars
Chlamydomonas reinhardtii, MapMan bin assignment (MapMan 3, JGI v5.5)

Parent bin: transport > amino acids;transport

Genes assigned to this bin (1):
- CHLRE_16g675602v5 (uncharacterized protein)
